Flavin biosynthesis

Organism: Juglans regia
Source: Plant Reactome R-JRE-1119379; GO: FAD biosynthetic process (GO:0006747)

Inferred computationally, by protein orthology, from the curated rice pathway; names of forms and residue numbers follow that pathway's proteins.

Parent pathway: Cofactor biosyntheses

Steps in order:

Step 1. GTP cyclohydrolase II
3 H2O + GTP → 2,5-diamino-6-(ribosylamino)-4-(3H)-pyrimidinone 5'-phosphate + PPi + HCOOH
Compartment: cytosol
Enzyme or catalyst: GTP cyclohydrolase II, GTP cyclohydrolase II activity (EC 3.5.4.25)
Where:
  2,5-diamino-6-(ribosylamino)-4-(3H)-pyrimidinone 5'-phosphate = 2,5-diamino-4-hydroxy-6-(5-phosphoribosylamino)pyrimidine
  HCOOH = formate
  GTP cyclohydrolase II = any of Homologues of riboflavin biosynthesis protein ribAB (LOC_OS02G36340.1), LOC108990987
  Homologues of riboflavin biosynthesis protein ribAB (LOC_OS02G36340.1) = any of Jr16_20460, LOC109011135, Jr16_20470, LOC118343990, LOC109007357, Jr01_17290
Next: step 2

Step 2. diaminohydroxyphosphoribosylaminopyrimidine deaminase
2,5-diamino-6-(ribosylamino)-4-(3H)-pyrimidinone 5'-phosphate + H2O → 5-amino-6-(5'-phosphoribosylamino)uracil + NH3
Compartment: cytosol
Enzyme or catalyst: LOC108996400, diaminohydroxyphosphoribosylaminopyrimidine deaminase activity (EC 3.5.4.26)
Where:
  5-amino-6-(5'-phosphoribosylamino)uracil = 5-amino-6-(5-phospho-beta-D-ribosylamino)uracil
Next: step 3

Step 3. 5-amino-6-(5-phosphoribosylamino)uracil reductase
5-amino-6-(5'-phosphoribosylamino)uracil + NADPH + H+ → 5-amino-6-(5'-phosphoribitylamino)uracil + NADP+
Compartment: cytosol
Enzyme or catalyst: LOC108996400, 5-amino-6-(5-phosphoribosylamino)uracil reductase activity (EC 1.1.1.193)
Where:
  5-amino-6-(5'-phosphoribitylamino)uracil = 5-amino-6-(5-phospho-D-ribitylamino)uracil

Step 4. riboflavin synthase
6,7-dimethyl-8-(1-D-ribityl)lumazine → 5-amino-6-ribitylamino-2,4(1H,3H)-pyrimidinedione + RIB
Compartment: cytosol
Enzyme or catalyst: LOC109009474, riboflavin synthase activity (EC 2.5.1.9)
Where:
  5-amino-6-ribitylamino-2,4(1H,3H)-pyrimidinedione = 5-amino-6-(D-ribitylamino)uracil
  RIB = riboflavin(1-)
Next: step 5

Step 5. riboflavin kinase
RIB + ATP → FMN + ADP
Compartment: cytosol
Enzyme or catalyst: riboflavin kinase, riboflavin kinase activity (EC 2.7.1.26)
Where:
  riboflavin kinase = any of Jr03_19050, LOC108988527
Next: step 6

Step 6. FAD synthetase
FMN + ATP → FAD + PPi
Compartment: cytosol
Enzyme or catalyst: LOC108988527, FMN adenylyltransferase activity (EC 2.7.7.2)

Members (11): Jr01_17290, Jr03_19050, Jr16_20460, Jr16_20470, LOC108988527, LOC108990987, LOC108996400, LOC109007357, LOC109009474, LOC109011135, LOC118343990